Sulfur metabolism - Qipengyuania profunda
KEGG pathway qpr00920
Organism: Qipengyuania profunda (Prokaryotes > Bacteria > Alphaproteobacteria > Qipengyuania)
Projected from a reference pathway through KEGG orthologs, so not all of it need apply to this organism.
Only part of this genome's gene assignments is listed here.
Class: Metabolism > Energy metabolism

Sulfur is an essential element for life and the metabolism of organic sulfur compounds plays an important role in the global sulfur cycle. Sulfur occurs in various oxidation states ranging from +6 in sulfate to -2 in sulfide (H2S). Sulfate reduction can occur in both an energy consuming assimilatory pathway and an energy producing dissimilatory pathway. The assimilatory pathway, which is found in a wide range of organisms, produces reduced sulfur compounds for the biosynthesis of S-containing amino acids and does not lead to direct excretion of sulfide. In the dissimilatory pathway, which is restricted to obligatory anaerobic bacterial and archaeal lineages, sulfate (or sulfur) is the terminal electron acceptor of the respiratory chain producing large quantities of inorganic sulfide. Both pathways start from the activation of sulfate by reaction with ATP to form adenylyl sulfate (APS). In the assimilatory pathway APS is converted to 3'-phosphoadenylyl sulfate (PAPS) and then reduced to sulfite, and sulfite is further reduced to sulfide by the assimilatory sulfite reductase. In the dissimilatory pathway APS is directly reduced to sulfite, and sulfite is further reduced to sulfide by the dissimilatory sulfite reductase. The capacity for oxidation of sulfur is quite widespread among bacteria and archaea, comprising phototrophs and chemolithoautotrophs. The SOX (sulfur-oxidation) system is a well-known sulfur oxidation pathway and is found in both photosynthetic and non-photosynthetic sulfur-oxidizing bacteria. Green sulfur bacteria and purple sulfur bacteria carry out anoxygenic photosynthesis with reduced sulfur compounds such as sulfide and elemental sulfur, as well as thiosulfate (in some species with the SOX system), as the electron donor for photoautotrophic growth. In some chemolithoautotrophic sulfur oxidizers (such as Thiobacillus denitrificans), it has been suggested that dissimilatory sulfur reduction enzymes operate in the reverse direction, forming a sulfur oxidation pathway from sulfite to APS and then to sulfate.

Cysteine biosynthesis, serine => cysteine (module M00021, complete in this genome)
Step 1: L-Serine => O-Acetyl-L-serine. L-Serine + Acetyl-CoA <=> O-Acetyl-L-serine + CoA (R00586, EC 2.3.1.30). Catalysed by serine O-acetyltransferase: epsC (SD421_07955).
Step 2: O-Acetyl-L-serine + Hydrogen sulfide => L-Cysteine. O-Acetyl-L-serine + Hydrogen sulfide <=> L-Cysteine + Acetate (R00897, EC 2.5.1.47). Catalysed by cysteine synthase: cysK (SD421_11005), SD421_13985.

Further reactions
- Sulfate <=> Adenylyl sulfate. ATP + Sulfate <=> Diphosphate + Adenylyl sulfate (R00529, EC 2.7.7.4). Catalysed by bifunctional enzyme CysN/CysC: cysN (SD421_06270); sulfate adenylyltransferase subunit 2: cysD (SD421_06275).
- Adenylyl sulfate => 3'-Phosphoadenylyl sulfate. ATP + Adenylyl sulfate <=> ADP + 3'-Phosphoadenylyl sulfate (R00509, EC 2.7.1.25). Catalysed by bifunctional enzyme CysN/CysC: cysN.
- 3-(Methylthio)propanoyl-CoA => 3-(Methylthio)acryloyl-CoA. 3-(Methylthio)propanoyl-CoA + Acceptor <=> 3-(Methylthio)acryloyl-CoA + Reduced acceptor (R11130, EC 1.3.99.41). Catalysed by 3-(methylsulfanyl)propanoyl-CoA dehydrogenase: SD421_11015.
- O-Succinyl-L-homoserine + Hydrogen sulfide => Succinate + L-Homocysteine. O-Succinyl-L-homoserine + Hydrogen sulfide <=> L-Homocysteine + Succinate (R01288, EC 2.5.1.-). Catalysed by O-succinylhomoserine sulfhydrylase: SD421_08645.
- Thiosulfate => Sulfite. Thiosulfate + Cyanide ion <=> Sulfite + Thiocyanate (R01931, EC 2.8.1.1). Catalysed by thiosulfate/3-mercaptopyruvate sulfurtransferase: SD421_07525.
- L-Homoserine => O-Succinyl-L-homoserine. Succinyl-CoA + L-Homoserine <=> CoA + O-Succinyl-L-homoserine (R01777, EC 2.3.1.46). Catalysed by homoserine O-acetyltransferase/O-succinyltransferase: SD421_16065.

Modules complete in this genome
- Cysteine biosynthesis, serine => cysteine (M00021)
